Pathway: Nitrogen metabolism - Antennarius striatus (striated frogfish)
KEGG pathway astr00910
Organism: Antennarius striatus (striated frogfish) (Eukaryotes > Animals > Fishes > other Teleostei)
Derived from the reference map by orthology, which does not show that the pathway is active here.
Class: Metabolism > Energy metabolism

The biological process of the nitrogen cycle is a complex interplay among different microorganisms catalyzing different reactions, where nitrogen is found in various oxidation states ranging from +5 in nitrate to -3 in ammonia. The core nitrogen cycle involves four reduction pathways and two oxidation pathways. Nitrogen fixation is the process of reducing atmospheric molecular nitrogen to ammonia, a biologically useful reduced form incorporated into amino acids and other vital compounds. The ability of fixing atmospheric nitrogen by the nitrogenase enzyme complex is present in restricted prokaryotes (diazotrophs). The other reduction pathways are assimilatory nitrate reduction and dissimilatory nitrate reduction both for conversion to ammonia, and denitrification. Denitrification is a respiration in which nitrate or nitrite is reduced as a terminal electron acceptor under low oxygen or anoxic conditions, producing gaseous nitrogen compounds (N2, NO and N2O) to the atmosphere. The two oxidation pathways are nitrification and anaerobic ammonium oxidation (anammox). Nitrification is the oxidation of ammonia (NH3) with oxygen into nitrite followed by the oxidation of nitrite into nitrate. The first step is performed by ammonia-oxidizing microorganisms (e.g., Nitrosomonas and Nitrosococcus) and the second step by nitrite-oxidizing microorganisms (e.g., Nitrobacter). Anammox is a biochemical process of oxidizing ammonium (NH4+) into dinitrogen gas (N2) using nitrite as an electron acceptor. It occurs in the anammoxosome, a membrane bound compartment inside the cytoplasm, of anammox bacteria (e.g., Planctomycetes).

## Reactions
- Ammonia => Carbamoyl phosphate. 2 ATP + Ammonia + CO2 + H2O <=> 2 ADP + Orthophosphate + Carbamoyl phosphate (R00149, EC 6.3.4.16). Catalysed by carbamoyl-phosphate synthase (ammonia): cps1 (137604783).
- Ammonia => L-Glutamine. ATP + L-Glutamate + Ammonia <=> ADP + Orthophosphate + L-Glutamine (R00253, EC 6.3.1.2). Catalysed by glutamine synthetase: glulb (137598841), 137608493, 137608911, 137612697.
- L-Glutamate <=> Ammonia. L-Glutamate + NAD+ + H2O <=> 2-Oxoglutarate + Ammonia + NADH + H+ (R00243, EC 1.4.1.3). Catalysed by glutamate dehydrogenase (NAD(P)+): glud1b (137588294), 137603319.
- L-Glutamate <=> Ammonia. L-Glutamate + NADP+ + H2O <=> 2-Oxoglutarate + Ammonia + NADPH + H+ (R00248, EC 1.4.1.3). Catalysed by glutamate dehydrogenase (NAD(P)+): glud1b, 137603319.
- CO2 => HCO3-. HCO3- + H+ <=> CO2 + H2O (R10092, EC 4.2.1.1). Catalysed by carbonic anhydrase: ca5a (137594053), ca12 (137594170), ca14 (137601598), ca6 (137607719), car15 (137608447), ca7 (137610495), ca8 (137612403); carbonic anhydrase 2: cahz (137612749), 137614119; carbonic anhydrase 4: 137587987, 137588353, ca4c (137605724), ca4a (137606720).
